Oxidative phosphorylation - Paenibacillus albus
KEGG pathway palb00190
Organism: Paenibacillus albus (Prokaryotes > Bacteria > Bacilli > Paenibacillus)
Projected from a reference pathway through KEGG orthologs, so not all of it need apply to this organism.
Class: Metabolism > Energy metabolism

Genes:
  EJC50_01945: NADH-quinone oxidoreductase subunit
  EJC50_01940: NADH-quinone oxidoreductase subunit
  EJC50_01935: NADH-quinone oxidoreductase subunit

Modules complete in this genome:
  Cytochrome bc1 complex respiratory unit (M00151)
  Cytochrome c oxidase, prokaryotes (M00155)
  F-type ATPase, prokaryotes and chloroplasts (M00157)
